# Phosphotransferase system (PTS) - Pacificitalea manganoxidans
KEGG pathway cmag02060
Organism: Pacificitalea manganoxidans (Prokaryotes > Bacteria > Alphaproteobacteria > Pacificitalea)
The steps and any description are KEGG's general ones. This genome's genes are matched to them by orthology.
Class: Environmental Information Processing > Membrane transport

The phosphoenolpyruvate (PEP)-dependent phosphotransferase system (PTS) is a major mechanism used by bacteria for uptake of carbohydrates, particularly hexoses, hexitols, and disaccharides, where the source of energy is from PEP. The PTS consists of two general components, enzyme I (EI) and histidine phosphocarrier protein (HPr), and of membrane-bound sugar specific permeases (enzymes II). Each enzyme II (EII) complex consists of one or two hydrophobic integral membrane domains (domains C and D) and two hydrophilic domains (domains A and B). EII complexes may exist as distinct proteins or as a single multidomain protein. The PTS catalyzes the uptake of carbohydrates and their conversion into their respective phosphoesters during transport. There are four successive phosphoryl transfers in the PTS. Initial autophosphorylation of EI, using PEP as a substrate, is followed by transfer of the phosphoryl group from EI to HPr. EIIA catalyzes the self-phosphoryl transfer from HPr after which the phosphoryl group is transferred to histidine or cysteine residues of EIIB. The sugar is transported through the membrane-bound EIIC and is phosphorylated by the appropriate sugar-specific EIIB.

Interactions and regulation (reference wiring, genes placed by orthology)
* Key: -> activation, -| inhibition, => induced expression, =| repressed expression, --- binding, -+- dissociation, ..> indirect effect, -/- lost interaction, ... state change.
* CBW24_13800 [ptsH] -> CBW24_13805 [manXa] (phosphorylation)
* CBW24_13805 [manXa] is linked to D-Mannose 6-phosphate (relation type not given)
* D-Mannose is linked to CBW24_13805 [manXa] (relation type not given)
* Nitrogen is linked to CBW24_14820 [ptsN] (relation type not given)

Genes
* CBW24_13800: HPr family phosphocarrier protein [K02784]
* CBW24_13805: PTS fructose transporter subunit IIA [K02793; EC 2.7.1.191]
* CBW24_11430: phosphoenolpyruvate--protein phosphotransferase [K08484; EC 2.7.3.9]
* CBW24_14820: PTS lactose transporter subunit IIC [K02806; EC 2.7.1.-]
